A KEGG organism pathway
Organism: Campylobacter ornithocola (Prokaryotes > Bacteria > Campylobacterota > Campylobacter)
The steps and any description are KEGG's general ones. This genome's genes are matched to them by orthology.

Interactions and regulation (reference wiring, genes placed by orthology):
* CORN_0131 [ciaR] induces expression of CORN_0131 [ciaR].
* The complex of cheA + CORN_1196 [mcp] + cheW activates cheY, cheB' and cheV by phosphorylation.
* cheB' inhibits CORN_1196 [mcp] by demethylation.
* cheR activates CORN_1196 [mcp] by methylation.

Genes:
* ccoN (CORN_0380): cytochrome c oxidase CcoNOPQ, cbb3-type, subunit I [K00404; EC 7.1.1.9]
* ccoO (CORN_0381): cytochrome c oxidase cbb3-type subunit II [K00405]
* ccoP (CORN_0383): cytochrome c oxidase cbb3-type subunit III [K00406]
* ccoQ (CORN_0382): cytochrome c oxidase cbb3-type subunit IV [K00407]
* petA (CORN_1167): ubiquinol cytochrome c oxidoreductase PetABC, [2Fe-2S] subunit [K00411; EC 7.1.1.8]
* petB (CORN_1166): ubiquinol-cytochrome c reductase cytochrome b subunit [K00412]
* petC (CORN_1165): ubiquinol-cytochrome c reductase cytochrome c1 subunit [K00413]
* cheR (CORN_0771): MCP protein methyltransferase [K00575; EC 2.1.1.80]
* CORN_0433: GlnD domain-containing protein [K00990; EC 2.7.7.59]
* glnA (CORN_1073): glutamine synthetase [K01915; EC 6.3.1.2]
* pstS (CORN_0900): phosphate transport system substrate-binding protein [K02040]
* dnaA (CORN_0001): chromosomal replication initiator protein [K02313]
* fliA (CORN_0239): RNA polymerase sigma factor FliA [K02405]
* flaA (CORN_0166): flagellin [K02406]
* flaB (CORN_0167): flagellin [K02406]
* flaC (CORN_0588): flagellin [K02406]
* motA (CORN_1417): chemotaxis protein MotA [K02556]
* rpoN (CORN_0849): RNA polymerase sigma-54 factor [K03092]
* CORN_1196: Cache sensor-containing MCP-domain signal transduction protein [K03406]
* cheA (CORN_1447): chemotaxis sensory histidine kinase [K03407; EC 2.7.13.3]
* cheW (CORN_1446): purine-binding chemotaxis protein CheW [K03408]
* cheB' (CORN_0770): MCP protein-glutamate methylesterase [K03412; EC 3.1.1.61, 3.5.1.44]
* cheY (CORN_1329): two-component system, chemotaxis family, chemotaxis protein CheY [K03413]
* cheV (CORN_1448): two-component system, chemotaxis family, chemotaxis protein CheV [K03415]
* csrA (CORN_1124): carbon storage regulator [K03563]
* hydC (CORN_0804): Ni/Fe-hydrogenase 1 B-type cytochrome subunit [K03620]
* htrA (CORN_0878): periplasmic heat shock serine protease HtrA, Do family [K04771; EC 3.4.21.107]
* yedY (CORN_1142): methionine sulfoxide reductase catalytic subunit [K07147; EC 1.8.-.-]
* CORN_0582: anaerobic C4-dicarboxylate transporter DcuB [K07792]
* cccA (CORN_0491): cytochrome c [K08738]
* dctA (CORN_1241): aerobic C4-dicarboxylate transport protein [K11103]
* CORN_1051: outer membrane protein [K12340]
* CORN_0131: two-component system, OmpR family, response regulator CiaR [K14983]
* yedZ (CORN_1143): methionine sulfoxide reductase heme-binding subunit [K17247]
* CORN_1195: low molecular weight protein-tyrosine-phosphatase [K25307; EC 3.1.3.48]

This pathway is Two-component system - Campylobacter ornithocola.
KEGG pathway coj02020
Class: Environmental Information Processing > Signal transduction

Two-component signal transduction systems enable bacteria to sense, respond, and adapt to changes in their environment or in their intracellular state. Each two-component system consists of a sensor protein-histidine kinase (HK) and a response regulator (RR). In the prototypical two-component pathway, the sensor HK phosphorylates its own conserved His residue in response to a signal(s) in the environment. Subsequently, the phosphoryl group of HK is transferred onto a specific Asp residue on the RR. The activated RR can then effect changes in cellular physiology, often by regulating gene expression. Two-component pathways thus often enable cells to sense and respond to stimuli by inducing changes in transcription.
